Cell cycle organisation > DNA replication > endoreduplication > somatic DNA topoisomerase VI complex > subunit TOP6A
Lactuca sativa, MapMan bin assignment (PLAZA 5.0)

Identifier: 13.2.6.1.1
Parent bin: Cell cycle organisation > DNA replication > endoreduplication > somatic DNA topoisomerase VI complex

Genes assigned to this bin (1):
- Lsat_1_v5_gn_6_29580
